Protein modification > phosphorylation > protein aspartate phosphatase superfamily > FCP phosphatase families > subcluster H/CPL1-2 phosphatase
Vaccinium macrocarpon, MapMan bin assignment (PLAZA 5.0)

Identifier: 18.4.26.1.5
Parent bin: Protein modification > phosphorylation > protein aspartate phosphatase superfamily > FCP phosphatase families

Genes assigned to this bin (2):
- vmacro08853
- vmacro15893
